Central Metabolism in Hymenobacter roseosalivarius DSM 11622
Subsystem of EMBL GEMs Hymenobacter roseosalivarius DSM 11622, a genome-scale metabolic model of Hymenobacter roseosalivarius DSM 11622. It holds 5 reactions and 8 genes.
The model file names no subsystems; reactions are grouped by the subsystem or pathway that their identifiers have in BiGG, VMH, KEGG or MetaCyc, so a group may be only a fragment of its pathway.

1. Glycerol-3-phosphate dehydrogenase (FAD) (G3PD), EC 1.1.99.5
   Flavin adenine dinucleotide oxidized + Glycerol 3-phosphate => Dihydroxyacetone phosphate + Flavin adenine dinucleotide reduced  (cytosol)
   Genes: WP_084444764.1

2. Isobutyryl-CoA mutase (IBTMr), EC 5.4.99.13
   Butanoyl-CoA <=> Isobutyryl-CoA  (cytosol)

3. Inositol 2-dehydrogenase (INS2D), EC 1.1.1.18
   Myo-Inositol + Nicotinamide adenine dinucleotide => H+ + Nicotinamide adenine dinucleotide - reduced + 2-Inosose  (cytosol)
   Genes: WP_084446675.1 or WP_084447821.1

4. 3-oxoacid CoA-transferase (Succinyl-CoA: acetoacetate) (OCOAT1), EC 2.8.3.5
   Acetoacetate + Succinyl-CoA => Acetoacetyl-CoA + Succinate  (cytosol)
   Genes: WP_084446547.1 or WP_084446548.1 or (WP_084446547.1 and WP_084446548.1)

5. Fumarate reductase / succinate dehydrogenase (irreversible) (periplasmic, membrane potential dissipating) (FRD2rpp)
   Menaquinone 8 [cytosol] + Succinate [cytosol] + 2 H+ [periplasm] => Fumarate [cytosol] + 2 H+ [cytosol] + Menaquinol 8 [cytosol]
   Genes: WP_084444648.1 and WP_084444649.1 and WP_084444650.1